# Th1 and Th2 cell differentiation - Equus caballus (horse)
KEGG pathway ecb04658
Organism: Equus caballus (horse) (Eukaryotes > Animals > Mammals > Perissodactyla)
Derived from the reference map by orthology, which does not show that the pathway is active here.
Class: Organismal Systems > Immune system

Immunity to different classes of microorganisms is orchestrated by separate lineages of effector T helper (TH)-cells, which differentiate from naive CD4+ precursor cells in response to cues provided by antigen presenting cells (APC) and include T helper type 1 (Th1) and Th2. Th1 cells are characterized by the transcription factor T-bet and signal transducer and activator of transcription (STAT) 4, and the production of IFN-gamma. These cells stimulate strong cell-mediated immune responses, particularly against intracellular pathogens. On the other hand, transcription factors like GATA-3 and STAT6 drive the generation of Th2 cells that produce IL-4, IL-5 and IL-13 and are necessary for inducing the humoral response to combat parasitic helminths (type 2 immunity) and isotype switching to IgG1 and IgE. The balance between Th1/Th2 subsets determines the susceptibility to disease states, where the improper development of Th2 cells can lead to allergy, while an overactive Th1 response can lead to autoimmunity.

Interactions and regulation (reference wiring, genes placed by orthology):
* DLL1/DLL4/DLL3 activates NOTCH3.
* NOTCH3 activates the complex of MAML3/MAML1/MAML2 + RBPJ/RBPJL and the complex of NFKB1 + RELA.
* The complex of NFKB1 + RELA induces expression of IFNG.
* The complex of MAML3/MAML1/MAML2 + RBPJ/RBPJL induces expression of TBX21.
* IFNG activates IFNGR1/IFNGR2.
* IFNGR1/IFNGR2 activates STAT1.
* IFNGR1/IFNGR2 binds JAK1/JAK2.
* STAT1 induces expression of TBX21, IFNG and IL12RB1/IL12RB2.
* IL12A/IL12B activates IL12RB1/IL12RB2.
* IL12RB1/IL12RB2 activates STAT4.
* IL12RB1/IL12RB2 binds JAK2 and TYK2.
* STAT4 induces expression of TBX21, IFNG and IL12RB1/IL12RB2.
* CD4 binds LCK.
* LCK activates ZAP70.
* ZAP70 activates LAT.
* LAT activates PLCG1.
* PLCG1 activates D-myo-Inositol 1,4,5-trisphosphate and Diacylglycerol.
* Diacylglycerol activates PRKCQ.
* PRKCQ indirectly activates CHUK/IKBKB/IKBKG.
* CHUK/IKBKB/IKBKG phosphorylates NFKBIB/NFKBIA/NFKBIE.
* Calcium cation activates PPP3CC group (PPP3CC, PPP3CA, PPP3CB, PPP3R1, PPP3R2).
* PPP3CC group activates NFATC2/NFATC1/NFATC3 by dephosphorylation.
* NFATC2/NFATC1/NFATC3 induces expression of TBX21, IFNG, IL12RB1/IL12RB2, GATA3, IL2RA, IL4R, IL4, IL2, IL5 and IL13.
* DRA group (DRA, DRB, DQA, DQB, 100060531 [MHC2], 100060697 [MHC2], 100060770 [MHC2], 100060996 [MHC2], 100061035 [MHC2], 100061127 [MHC2], 111767457 [MHC2]) activates the complex of 106783094 [TRBV] + 111772100 [TRAV] + CD247.
* The complex of 106783094 [TRBV] + 111772100 [TRAV] + CD247 binds ZAP70.
* MAPK1/MAPK3 activates FOS by phosphorylation.
* FOS induces expression of TBX21, IFNG, IL12RB1/IL12RB2, GATA3, IL2RA, IL4R, IL4, IL2, IL5 and IL13.
* NFKB1/RELA dissociates from NFKBIB/NFKBIA/NFKBIE.
* NFKB1/RELA induces expression of TBX21, IFNG, IL12RB1/IL12RB2, GATA3, IL2RA, IL4R, IL4, IL2, IL5 and IL13.
* IL2 activates IL2RA/IL2RB/IL2RG.
* IL2RA/IL2RB/IL2RG activates STAT5A/STAT5B.
* IL2RA/IL2RB/IL2RG binds JAK1/JAK3.
* STAT5A/STAT5B induces expression of GATA3, IL2RA, IL4R, IL4 and IL2.
* MAPK12 group (MAPK12, MAPK11, MAPK14, MAPK13) activates JUN by phosphorylation.
* JUN induces expression of TBX21, IFNG, IL12RB1/IL12RB2, GATA3, IL2RA, IL4R, IL4, IL2, IL5 and IL13.
* MAPK8/MAPK10/MAPK9 activates JUN by phosphorylation.
* IL4 activates IL4R.
* IL4R activates STAT6.
* IL4R binds JAK1/JAK3.
* STAT6 induces expression of GATA3, IL2RA, IL4R, IL4 and IL2.
* GATA3 induces expression of GATA3, IL2RA, IL4R, IL4, IL2, IL5, IL13 and MAF.
* GATA3 inhibits TBX21.
* GATA3 represses expression of IL12RB1/IL12RB2.
* TBX21 induces expression of IFNG and IL12RB1/IL12RB2.
* TBX21 represses expression of GATA3 and IL4.
* TBX21 binds RUNX3.
* JAG1/JAG2 activates NOTCH1/NOTCH2.
* NOTCH1/NOTCH2 activates the complex of MAML3/MAML1/MAML2 + RBPJ/RBPJL.
* The complex of MAML3/MAML1/MAML2 + RBPJ/RBPJL induces expression of GATA3 and IL4.
* MAF induces expression of IL2RA, IL4R and IL4.

Genes:
* PLCG1 (100070545): 1-phosphatidylinositol 4,5-bisphosphate phosphodiesterase gamma-1 isoform X3 [K01116; EC 3.1.4.11]
* NFKB1 (100067894): nuclear factor NF-kappa-B p105 subunit isoform X4 [K02580]
* NFKBIB (100064368): NF-kappa-B inhibitor beta isoform X1 [K02581]
* NOTCH1 (100068764): neurogenic locus notch homolog protein 1 [K02599]
* PPP3CC (100057357): serine/threonine-protein phosphatase 2B catalytic subunit gamma isoform isoform X1 [K04348; EC 3.1.3.16]
* PPP3CA (100067434): serine/threonine-protein phosphatase 2B catalytic subunit alpha isoform isoform X4 [K04348; EC 3.1.3.16]
* PPP3CB (100072862): serine/threonine-protein phosphatase 2B catalytic subunit beta isoform isoform X1 [K04348; EC 3.1.3.16]
* MAPK1 (100057701): mitogen-activated protein kinase 1 isoform X2 [K04371; EC 2.7.11.24]
* MAPK3 (100066173): mitogen-activated protein kinase 3 [K04371; EC 2.7.11.24]
* FOS (100051632): proto-oncogene c-Fos [K04379]
* MAPK8 (100051798): mitogen-activated protein kinase 8 isoform X1 [K04440; EC 2.7.11.24]
* MAPK10 (100052608): mitogen-activated protein kinase 10 isoform X1 [K04440; EC 2.7.11.24]
* MAPK9 (100057961): mitogen-activated protein kinase 9 isoform X1 [K04440; EC 2.7.11.24]
* MAPK12 (100056239): mitogen-activated protein kinase 12 [K04441; EC 2.7.11.24]
* MAPK11 (100056278): mitogen-activated protein kinase 11 isoform X1 [K04441; EC 2.7.11.24]
* MAPK14 (100063532): mitogen-activated protein kinase 14 isoform X1 [K04441; EC 2.7.11.24]
* MAPK13 (106782258): mitogen-activated protein kinase 13 [K04441; EC 2.7.11.24]
* NFATC1 (100065378): nuclear factor of activated T-cells, cytoplasmic 1 isoform X1 [K04446]
* JAK2 (100051487): tyrosine-protein kinase JAK2 isoform X1 [K04447; EC 2.7.10.2]
* JUN (100067469): transcription factor AP-1 [K04448]
* CHUK (100070393): inhibitor of nuclear factor kappa-B kinase subunit alpha isoform X1 [K04467; EC 2.7.11.10]
* IFNG (100034181): interferon gamma precursor [K04687]
* NFKBIA (100058000): NF-kappa-B inhibitor alpha [K04734]
* RELA (100057483): transcription factor p65 [K04735]
* IL12RB1 (100146965): interleukin-12 receptor subunit beta-1 isoform X1 [K05063]
* IL12RB2 (100053757): interleukin-12 receptor subunit beta-2 isoform X2 [K05064]
* IL2RA (100070292): interleukin-2 receptor subunit alpha precursor [K05068]
* IL2RB (100069676): interleukin-2 receptor subunit beta isoform X2 [K05069]
* IL2RG (100055911): cytokine receptor common subunit gamma [K05070]
* IL4R (791252): interleukin-4 receptor subunit alpha precursor [K05071]
* IFNGR1 (100073195): interferon gamma receptor 1 [K05132]
* IFNGR2 (100063333): interferon gamma receptor 2 [K05133]
* IL12A (100034215): interleukin-12 subunit alpha [K05406]
* IL12B (100034222): interleukin-12 subunit beta precursor [K05425]
* IL5 (100034199): interleukin-5 precursor [K05428]
* IL2 (100034204): interleukin-2 precursor [K05429]
* IL4 (100034225): interleukin-4 precursor [K05430]
* IL13 (100034113): interleukin-13 precursor [K05435]
* LCK (100146139): tyrosine-protein kinase Lck isoform X1 [K05856; EC 2.7.10.2]
* NFKBIE (100067767): LOW QUALITY PROTEIN: NF-kappa-B inhibitor epsilon [K05872]
* DLL1 (100052876): delta-like protein 1 [K06051]
* DLL4 (100057073): delta-like protein 4 [K06051]
* DLL3 (100067648): delta-like protein 3 [K06051]
* JAG1 (100064289): protein jagged-1 isoform X1 [K06052]
* RBPJ (100055547): recombining binding protein suppressor of hairless [K06053]
* RBPJL (100070913): recombining binding protein suppressor of hairless-like protein [K06053]
* MAML3 (100063201): mastermind [K06061]
* MAML1 (100067311): mastermind [K06061]
* MAML2 (100067991): mastermind [K06061]
* PPP3R1 (100061874): calcineurin subunit B type 1 [K06268]
* PPP3R2 (102148270): calcineurin subunit B type 2 [K06268]
* CD3D (100062931): T-cell surface glycoprotein CD3 delta chain [K06450]
* CD3E (100629532): T-cell surface glycoprotein CD3 epsilon chain [K06451]
* CD3G (100062960): T-cell surface glycoprotein CD3 gamma chain [K06452]
* CD247 (100051432): T-cell surface glycoprotein CD3 zeta chain isoform X1 [K06453]
* CD4 (100052502): T-cell surface glycoprotein CD4 isoform X2 [K06454]
* DRA (100051944): MHC class II DR alpha chain precursor [K06752]
* DRB (100052006): MHC class II DR-beta chain precursor [K06752]
* DQA (100052063): MHC class II DQ-alpha chain [K06752]
* DQA (100052125): MHC class II DQ-alpha chain precursor [K06752]
* DQB (100052184): MHC class II DQ-beta chain precursor [K06752]
* DQA (100052249): MHC class II DQ-alpha precursor [K06752]
* DRB (100052310): MHC class II DR-beta chain precursor [K06752]
* DRB (100052364): MHC class II DR-beta chain precursor [K06752]
* DQB (100060320): MHC class II DQ-beta chain precursor [K06752]
* 100060531: HLA class II histocompatibility antigen, DQ beta 2 chain isoform X1 [K06752]
* 100060697: DLA class II histocompatibility antigen, DR-1 beta chain-like [K06752]
* 100060770: HLA class II histocompatibility antigen, DO beta chain isoform X1 [K06752]
* 100060996: HLA class II histocompatibility antigen, DM beta chain isoform X1 [K06752]
* 100061035: HLA class II histocompatibility antigen, DM alpha chain-like precursor [K06752]
* 100061127: HLA class II histocompatibility antigen, DO alpha chain [K06752]
* 111767457: DLA class II histocompatibility antigen, DR-1 beta chain-like [K06752]
* IKBKB (100050167): inhibitor of nuclear factor kappa-B kinase subunit beta isoform X1 [K07209; EC 2.7.11.10]
* IKBKG (100058432): NF-kappa-B essential modulator [K07210]
* ZAP70 (100147296): tyrosine-protein kinase ZAP-70 isoform X5 [K07360; EC 2.7.10.2]
* LAT (100064430): linker for activation of T-cells family member 1 [K07362]
* MAF (100146831): transcription factor Maf isoform X1 [K09035]
* RUNX3 (100071400): runt-related transcription factor 3 [K09279]
* TBX21 (100147606): T-box transcription factor TBX21 [K10166]
* 111772100: T cell receptor alpha chain V region [K10784]
* 106783094: T-cell receptor beta chain V region [K10785]
* JAK1 (100054008): tyrosine-protein kinase JAK1 isoform X1 [K11217; EC 2.7.10.2]
* JAK3 (100147451): tyrosine-protein kinase JAK3 isoform X1 [K11218; EC 2.7.10.2]
* TYK2 (100146182): non-receptor tyrosine-protein kinase TYK2 [K11219; EC 2.7.10.2]
* STAT1 (100069633): signal transducer and activator of transcription 1-alpha/beta [K11220]
* STAT4 (100054693): signal transducer and activator of transcription 4 [K11222]
* STAT5A (100052904): signal transducer and activator of transcription 5A isoform X1 [K11223]
* STAT5B (100052954): signal transducer and activator of transcription 5B isoform X3 [K11224]
* STAT6 (100050053): signal transducer and activator of transcription 6 [K11225]
* NFATC2 (100052657): nuclear factor of activated T-cells, cytoplasmic 2 isoform X4 [K17332]
* NFATC3 (100053856): nuclear factor of activated T-cells, cytoplasmic 3 isoform X1 [K17333]
* GATA3 (100069946): trans-acting T-cell-specific transcription factor GATA-3 isoform X2 [K17895]
* PRKCQ (100070207): protein kinase C theta type isoform X1 [K18052; EC 2.7.11.13]
* NOTCH2 (100067078): neurogenic locus notch homolog protein 2 [K20994]
* NOTCH3 (100146771): neurogenic locus notch homolog protein 3 [K20995]
* JAG2 (100063598): protein jagged-2 isoform X1 [K21635]
